# Solute transport > carrier-mediated transport > CPA superfamily > CPA-1 family > proton:lithium/sodium cation antiporter (SOS1)

Organism: Oryza brachyantha
Source: MapMan bin assignment (PLAZA 5.0)

Genes assigned to this bin (1):
- LOC102717305 (sodium/hydrogen exchanger 8)

Identifier: 24.2.8.1.2
Parent bin: Solute transport > carrier-mediated transport > CPA superfamily > CPA-1 family
